L-valine biosynthesis in Sutterella wadsworthensis 2_1_59BFAA

Class: Amino-acid biosynthesis. Proteins placed by automatic annotation (unreviewed entries).

Sub-pathway: L-valine from pyruvate
Step 3 of 4: dihydroxy-acid dehydratase (EC 4.2.1.9). Genes: ilvD (HMPREF9465_00824, K1JMW5)
  (2R,3R)-2,3-dihydroxy-3-methylpentanoate = (S)-3-methyl-2-oxopentanoate + H2O [RHEA:27694]
  (2R)-2,3-dihydroxy-3-methylbutanoate = 3-methyl-2-oxobutanoate + H2O [RHEA:24809]
